# Dioxin degradation - Janthinobacterium agaricidamnosum
KEGG pathway jag00621
Organism: Janthinobacterium agaricidamnosum (Prokaryotes > Bacteria > Betaproteobacteria > Janthinobacterium)
Projected from a reference pathway through KEGG orthologs, so not all of it need apply to this organism.
Class: Metabolism > Xenobiotics biodegradation and metabolism

Reactions:
  2-Hydroxy-2,4-pentadienoate => 4-Hydroxy-2-oxopentanoate. 2-Hydroxy-2,4-pentadienoate + H2O <=> 4-Hydroxy-2-oxopentanoate (R02601, EC 4.2.1.80). Catalysed by 2-oxopent-4-enoate/cis-2-oxohex-4-enoate hydratase: xylJ (GJA_236).
  4-Hydroxy-2-oxopentanoate => Pyruvate + Acetaldehyde. Acetaldehyde + Pyruvate <=> 4-Hydroxy-2-oxopentanoate (R00750, EC 4.1.3.39). Catalysed by 4-hydroxy 2-oxovalerate aldolase: dmpG (GJA_232).
  Acetaldehyde => Acetyl-CoA. Acetaldehyde + CoA + NAD+ <=> Acetyl-CoA + NADH + H+ (R00228, EC 1.2.1.10). Catalysed by acetaldehyde dehydrogenase: GJA_233.
  2-Hydroxymuconate <=> gamma-Oxalocrotonate (R03966, EC 5.3.2.6). Catalysed by 4-oxalocrotonate tautomerase: dmpI (GJA_234), dmpI (GJA_2469).
  gamma-Oxalocrotonate => 2-Hydroxy-2,4-pentadienoate. gamma-Oxalocrotonate <=> 2-Hydroxy-2,4-pentadienoate + CO2 (R02602, EC 4.1.1.77). Catalysed by 2-oxo-3-hexenedioate decarboxylase: dmpH (GJA_235).
